Isopentenyl diphosphate biosynthesis via DXP pathway in Streptomyces calvus

Class: Isoprenoid biosynthesis. Proteins placed by automatic annotation (unreviewed entries).

Sub-pathway: isopentenyl diphosphate from 1-deoxy-D-xylulose 5-phosphate
Step 1 of 6: 1-deoxy-D-xylulose-5-phosphate reductoisomerase (EC 1.1.1.267). Genes: dxr (CD934_08605, A0A514JN37)
  2-C-methyl-D-erythritol 4-phosphate + NADP(+) = 1-deoxy-D-xylulose 5-phosphate + NADPH + H(+) [RHEA:13717]
Step 2 of 6: 2-C-methyl-D-erythritol 4-phosphate cytidylyltransferase (EC 2.7.7.60). Genes: ispD (CD934_13490, A0A514JQI0)
  2-C-methyl-D-erythritol 4-phosphate + CTP + H(+) = 4-CDP-2-C-methyl-D-erythritol + diphosphate [RHEA:13429]
Step 3 of 6: 4-(cytidine 5'-diphospho)-2-C-methyl-D-erythritol kinase (EC 2.7.1.148). Genes: ispE (CD934_19620, A0A514JTF7)
  4-CDP-2-C-methyl-D-erythritol + ATP = 4-CDP-2-C-methyl-D-erythritol 2-phosphate + ADP + H(+) [RHEA:18437]
Step 4 of 6: 2-C-methyl-D-erythritol 2,4-cyclodiphosphate synthase (EC 4.6.1.12). Genes: ispF (CD934_13485, A0A514JRK2)
  4-CDP-2-C-methyl-D-erythritol 2-phosphate = 2-C-methyl-D-erythritol 2,4-cyclic diphosphate + CMP [RHEA:23864]
Step 5 of 6: (E)-4-hydroxy-3-methylbut-2-enyl-diphosphate synthase (flavodoxin) (EC 1.17.7.3). Genes: ispG (CD934_03250, A0A514JKD7), ispG (CD934_08595, A0A514JN24)
  (2E)-4-hydroxy-3-methylbut-2-enyl diphosphate + oxidized [flavodoxin] + H2O + 2 H(+) = 2-C-methyl-D-erythritol 2,4-cyclic diphosphate + reduced [flavodoxin] [RHEA:43604]
Step 6 of 6: 4-hydroxy-3-methylbut-2-enyl diphosphate reductase (EC 1.17.7.4). Genes: ispH (CD934_11480, A0A514JPJ5)
  isopentenyl diphosphate + 2 oxidized [2Fe-2S]-[ferredoxin] + H2O = (2E)-4-hydroxy-3-methylbut-2-enyl diphosphate + 2 reduced [2Fe-2S]-[ferredoxin] + 2 H(+) [RHEA:24488]
  dimethylallyl diphosphate + 2 oxidized [2Fe-2S]-[ferredoxin] + H2O = (2E)-4-hydroxy-3-methylbut-2-enyl diphosphate + 2 reduced [2Fe-2S]-[ferredoxin] + 2 H(+) [RHEA:24825]
